Sv2a
Organism: Mus musculus (translated from human by orthology)
Identifier: Q9JIS5
Protein name: Synaptic vesicle glycoprotein 2A

Regulation collected from pathway and interaction resources:
- Lama5 (Laminin subunit alpha-5) activates Sv2a [CellChatDB, HPRD, Wang; PMID 10617638]
- Ttbk2 (Tau-tubulin kinase 2) acts on Sv2a [PhosphoSite, iPTMnet; PMID 25673844]
- Signalling regulators without a cited paper, each activates Sv2a: Lama1, Lama2, Lama4, Lamb1, Lamb2, Lamb3, Lamc1, Lamc2, Lamc3 [CellChatDB, Wang]
- Foxp3 (Forkhead box protein P3) regulates transcription of Sv2a [HTRIdb; PMID 20554955]
- Phosphorylation at Ser42 by Ttbk2 [PhosphoSite]
- Phosphorylation at Ser45 by Ttbk2 [PhosphoSite]
- Phosphorylation at Ser47 by Ttbk2 [PhosphoSite]
- Phosphorylation at Ser80 by Ttbk2 [PhosphoSite]
- Phosphorylation at Ser81 by Ttbk2 [PhosphoSite]
- Phosphorylation at Thr84 by Ttbk2 [PhosphoSite]